One subsystem of AGORA2 Bacteroides uniformis ERR2230106, a genome-scale metabolic model of Bacteroides uniformis ERR2230106, version 2.01: 4 reactions and 6 genes.

1. 8-amino-7-oxononanoate synthase, EC 2.3.1.47
   L-alanine + H+ + Pimeloyl-CoA <=> 8-Amino-7-oxononanoate + CO2 + CoA  (cytosol)
   Genes: ERR2230106.contigs.RAST.CDS.1981 or ERR2230106.contigs.RAST.CDS.328
   MetaNetX MNXR733

2. adenosylmethionine-8-amino-7-oxononanoate transaminase, EC 2.6.1.62
   8-Amino-7-oxononanoate + S-Adenosyl-L-methionine <=> S-Adenosyl-4-methylthio-2-oxobutanoate + 7,8-Diaminononanoate  (cytosol)
   Genes: ERR2230106.contigs.RAST.CDS.327
   MetaNetX MNXR700

3. dethiobiotin synthase, EC 6.3.3.3
   ATP + CO2 + 7,8-Diaminononanoate => ADP + Dethiobiotin + 3 H+ + phosphate  (cytosol)
   Genes: ERR2230106.contigs.RAST.CDS.331
   MetaNetX MNXR1455

4. biotin-carboxyl-carrier-protein:carbon-dioxide ligase (ADP-forming)
   Holocarboxylase (biotin covalent bound to Lys residue of apoC) + ATP + Bicarbonate => ADP + Carboxybiotin-carboxyl-carrier protein + H+ + phosphate  (cytosol)
   Genes: unknown gene and ERR2230106.contigs.RAST.CDS.2171 and ERR2230106.contigs.RAST.CDS.2172 and unknown gene

Subsystem: Biotin metabolism